EMBL GEMs Saccharothrix espanaensis DSM 44229 type strain DSM 44229: Polyprenyl Metabolism
Organism: Saccharothrix espanaensis DSM 44229 type strain DSM 44229
5 reactions and 2 genes.
The model file names no subsystems; reactions are grouped by the subsystem or pathway that their identifiers have in BiGG, VMH, KEGG or MetaCyc, so a group may be only a fragment of its pathway.

reaction | equation | compartment | EC | gene rule | PMID
DCPDPS | Farnesyl diphosphate + 7 Isopentenyl diphosphate → 7 Diphosphate + (E,E,E,E,E,E,E,Z,Z) Decaprenyl diphosphate | cytosol | - | - | -
UDPDPS2 | Isopentenyl diphosphate + (E,E,E,E,E,E,E,Z,Z) Decaprenyl diphosphate → Diphosphate + Undecaprenyl diphosphate | cytosol | - | WP_015098937.1 | -
DPPS: Decaprenyl synthase | Farnesyl diphosphate + 7 Isopentenyl diphosphate → 7 Diphosphate + All trans Decaprenyl diphosphate | cytosol | 2.5.1.91 | - | -
UDPDPS: Undecaprenyl-diphosphate synthase | Isopentenyl diphosphate + All trans Decaprenyl diphosphate → Diphosphate + Undecaprenyl diphosphate | cytosol | - | WP_015098937.1 | -
MECDPDH: 2C-methyl-D-erythritol 2,4 cyclodiphosphate dehydratase | 2-C-methyl-D-erythritol 2,4-cyclodiphosphate + H+ → 1-hydroxy-2-methyl-2-(E)-butenyl 4-diphosphate + H2O | cytosol | - | WP_015104408.1 | -